EMBL GEMs Haematomicrobium sanguinis DSM 21259: Glutamate metabolism
Organism: Haematomicrobium sanguinis DSM 21259
5 reactions and 7 genes.
The model file names no subsystems; reactions are grouped by the subsystem or pathway that their identifiers have in BiGG, VMH, KEGG or MetaCyc, so a group may be only a fragment of its pathway.

- ATP + L-Glutamate + Ammonium => ADP + L-Glutamine + H+ + Phosphate in the cytosol. Glutamine synthetase (EC 6.3.1.2), encoded by WP_026529566.1.
- L-Glutamine + H2O => L-Glutamate + Ammonium in the cytosol. Glutaminase (EC 6.3.5.5), encoded by WP_026529613.1 or WP_084156845.1.
- L-Glutamate + H+ => 4-Aminobutanoate + CO2 in the cytosol. Glutamate Decarboxylase (EC 4.1.1.15), encoded by WP_026530322.1.
- L-Glutamate + H2O + NAD+ => 2-Oxoglutarate + H+ + NADH + Ammonium in the cytosol. Glutamate dehydrogenase  NAD (EC 1.4.1.4), encoded by WP_026530348.1.
- 2-Oxoglutarate + L-Glutamine + H+ + NADPH => 2 L-Glutamate + NADP+ in the cytosol. Glutamate synthase (NADPH) (EC 1.4.1.13), encoded by WP_026530649.1 and WP_026530650.1.

Genes: WP_026529566.1, WP_026530322.1, WP_026530348.1, WP_026529613.1, WP_084156845.1, WP_026530649.1, WP_026530650.1